MapMan bin: RNA processing > RNA modification > tRNA methylation > TRM11-TRM112 tRNA guanosine-methyltransferase complex > component TRM11
Species: Citrus clementina
Database: MapMan bin assignment (PLAZA 5.0)
Identifier: 16.5.7.5.1
Parent bin: RNA processing > RNA modification > tRNA methylation > TRM11-TRM112 tRNA guanosine-methyltransferase complex

Genes assigned to this bin (2):
- Ciclev10008412m.g
- LOC18053142 (tRNA (guanine(10)-N2)-methyltransferase homolog)
